Organism: Mayetiola destructor. Proteins placed by automatic annotation (unreviewed entries).

Sub-pathway: acetoacetate and fumarate from L-phenylalanine
Step 1 of 6: phenylalanine 4-monooxygenase (EC 1.14.16.1). Genes: pah (V5SK50)
  (6R)-L-erythro-5,6,7,8-tetrahydrobiopterin + L-phenylalanine + O2 = (4aS,6R)-4a-hydroxy-L-erythro-5,6,7,8-tetrahydrobiopterin + L-tyrosine [RHEA:20273]
Step 2 of 6: tyrosine transaminase (EC 2.6.1.5); aromatic-amino-acid transaminase (EC 2.6.1.57). Genes: ta (A0A2U9K4C0)
  L-tyrosine + 2-oxoglutarate = 3-(4-hydroxyphenyl)pyruvate + L-glutamate [RHEA:15093]

Pathway: L-phenylalanine degradation (amino-acid degradation) in Mayetiola destructor.
